Glycogen metabolism in Tolypothrix tenuis PCC 7101

Class: Glycan biosynthesis. Proteins placed by automatic annotation (unreviewed entries).

Other members. Genes: NIES37_11120 (A0A1Z4MUL8)
